One subsystem of EMBL GEMs Actinoplanes utahensis NRRL 12052, a genome-scale metabolic model of Actinoplanes utahensis NRRL 12052: 3 reactions and 3 genes.
The model file names no subsystems; reactions are grouped by the subsystem or pathway that their identifiers have in BiGG, VMH, KEGG or MetaCyc, so a group may be only a fragment of its pathway.

- NAD+ + R Acetoin -> H+ + NADH + Diacetyl in the cytosol. Acetoin dehydrogenase (EC 1.1.1.303), encoded by WP_043526446.1.
- NADP+ + R Acetoin -> H+ + NADPH + Diacetyl in the cytosol. Acetoin dehydrogenase, encoded by WP_043526446.1.
- CO2 + H2O <-> H+ + Bicarbonate in the cytosol. HCO3 equilibration reaction (EC 4.2.1.1), encoded by WP_043530019.1 or WP_052163273.1 (can also be spontaneous).

Subsystem: Butanoate metabolism